A KEGG organism pathway
Organism: Populus alba (white poplar) (Eukaryotes > Plants > Eudicots > Willow family)
The steps and any description are KEGG's general ones. This genome's genes are matched to them by orthology.

Reaction sequence 1 (genes listed for only part of it):
Step 1: (S)-2,3-Epoxysqualene <=> Cycloartenol (R03200, EC 5.4.99.8). Catalysed by cycloartenol synthase: 118029067, 118042654, 118050538, 118053411, 118053412, 118053414.
Step 2: Cycloartenol => 24-Methylidenecycloartanol. Cycloartenol + S-Adenosyl-L-methionine <=> 24-Methylidenecycloartanol + S-Adenosyl-L-homocysteine (R07481, EC 2.1.1.41). Catalysed by sterol 24-C-methyltransferase: 118027720, 118047027, 118051651.
Step 3: 24-Methylidenecycloartanol => 3beta-Hydroxy-4beta,14alpha-dimethyl-9beta,19-cyclo-5alpha-ergost-24(24(1))-en-4alpha-carboxylate. 24-Methylidenecycloartanol + 6 Ferrocytochrome b5 + 3 Oxygen + 6 H+ <=> 3beta-Hydroxy-4beta,14alpha-dimethyl-9beta,19-cyclo-5alpha-ergost-24(24(1))-en-4alpha-carboxylate + 6 Ferricytochrome b5 + 4 H2O (R12377, EC 1.14.18.10). Catalysed by plant 4,4-dimethylsterol C-4alpha-methyl-monooxygenase: 118028552, 118036059, 118041303.
Step 4: 3beta-Hydroxy-4beta,14alpha-dimethyl-9beta,19-cyclo-5alpha-ergost-24(24(1))-en-4alpha-carboxylate => Cycloeucalenone. 3beta-Hydroxy-4beta,14alpha-dimethyl-9beta,19-cyclo-5alpha-ergost-24(24(1))-en-4alpha-carboxylate + NAD+ <=> Cycloeucalenone + NADH + CO2 + H+ (R12371, EC 1.1.1.418). Catalysed by plant 3beta-hydroxysteroid-4alpha-carboxylate 3-dehydrogenase: 118030630, 118032037.
Step 5: Cycloeucalenone => Cycloeucalenol. Reaction R12399. No gene is listed for this step.
Step 6: Cycloeucalenol <=> Obtusifoliol (R03775, EC 5.5.1.9). Catalysed by cycloeucalenol cycloisomerase: 118057574.
Step 7: Obtusifoliol => 4alpha-Methyl-5alpha-ergosta-8,14,24(28)-trien-3beta-ol. Obtusifoliol + 3 [Reduced NADPH---hemoprotein reductase] + 3 Oxygen <=> 4alpha-Methyl-5alpha-ergosta-8,14,24(28)-trien-3beta-ol + Formate + 3 [Oxidized NADPH---hemoprotein reductase] + 4 H2O (R05731, EC 1.14.14.154). Catalysed by sterol 14alpha-demethylase: 118042716, 118054407.
Step 8: 4alpha-Methyl-5alpha-ergosta-8,14,24(28)-trien-3beta-ol => 4alpha-Methylfecosterol. 4alpha-Methyl-5alpha-ergosta-8,14,24(28)-trien-3beta-ol + NADPH + H+ <=> 4alpha-Methylfecosterol + NADP+ (R07483, EC 1.3.1.70). Catalysed by Delta14-sterol reductase: 118048205.
Step 9: 4alpha-Methylfecosterol <=> 24-Methylenelophenol (R07484, EC 5.3.3.5). Catalysed by cholestenol Delta-isomerase: 118054397.
Step 10: 24-Methylenelophenol => 24-Ethylidenelophenol. S-Adenosyl-L-methionine + 24-Methylenelophenol <=> S-Adenosyl-L-homocysteine + 24-Ethylidenelophenol (R05776, EC 2.1.1.143). Catalysed by 24-methylenesterol C-methyltransferase: 118052638, 118061981.
Step 11: 24-Ethylidenelophenol => 4alpha-Carboxy-stigmasta-7,24(24(1))-dien-3beta-ol. 24-Ethylidenelophenol + 6 Ferrocytochrome b5 + 3 Oxygen + 6 H+ <=> 4alpha-Carboxy-stigmasta-7,24(24(1))-dien-3beta-ol + 6 Ferricytochrome b5 + 4 H2O (R12379, EC 1.14.18.11). Catalysed by plant 4alpha-monomethylsterol monooxygenase: 118033002, 118058014.
Step 12: 4alpha-Carboxy-stigmasta-7,24(24(1))-dien-3beta-ol => Avenastenone. 4alpha-Carboxy-stigmasta-7,24(24(1))-dien-3beta-ol + NAD+ <=> Avenastenone + NADH + CO2 + H+ (R12376, EC 1.1.1.418). Catalysed by plant 3beta-hydroxysteroid-4alpha-carboxylate 3-dehydrogenase: 118030630, 118032037.
Step 13: Avenastenone => Delta7-Avenasterol. Reaction R12401. No gene is listed for this step.
Step 14: Delta7-Avenasterol => 5-Dehydroavenasterol. Delta7-Avenasterol + 2 Ferrocytochrome b5 + Oxygen + 2 H+ <=> 5-Dehydroavenasterol + 2 Ferricytochrome b5 + 2 H2O (R07486, EC 1.14.19.20). Catalysed by Delta7-sterol 5-desaturase: 118029721, 118056023.
Step 15: 5-Dehydroavenasterol <=> Isofucosterol (R07487, EC 1.3.1.21). Catalysed by 7-dehydrocholesterol reductase: 118045106, 118060206.
Step 16: Isofucosterol => beta-Sitosterol. Isofucosterol + NADPH + H+ <=> beta-Sitosterol + NADP+ (R07488, EC 1.3.1.-). Catalysed by Delta24-sterol reductase: 118043059, 118055821.
Step 17: From the product of step 9: 24-Methylenelophenol => 3beta-Hydroxyergosta-7,24(24(1))-dien-4alpha-carboxylate. 24-Methylenelophenol + 6 Ferrocytochrome b5 + 3 Oxygen + 6 H+ <=> 3beta-Hydroxyergosta-7,24(24(1))-dien-4alpha-carboxylate + 6 Ferricytochrome b5 + 4 H2O (R12378, EC 1.14.18.11). Catalysed by plant 4alpha-monomethylsterol monooxygenase: 118033002, 118058014.
Step 18: 3beta-Hydroxyergosta-7,24(24(1))-dien-4alpha-carboxylate => Episterone. 3beta-Hydroxyergosta-7,24(24(1))-dien-4alpha-carboxylate + NAD+ <=> Episterone + NADH + CO2 + H+ (R12375, EC 1.1.1.418). Catalysed by plant 3beta-hydroxysteroid-4alpha-carboxylate 3-dehydrogenase: 118030630, 118032037.
Step 19: Episterone => Episterol. Reaction R12400. No gene is listed for this step.
Step 20: Episterol => 5-Dehydroepisterol. Episterol + 2 Ferrocytochrome b5 + Oxygen + 2 H+ <=> 5-Dehydroepisterol + 2 Ferricytochrome b5 + 2 H2O (R07491, EC 1.14.19.20). Catalysed by Delta7-sterol 5-desaturase: 118029721, 118056023.
Step 21: 5-Dehydroepisterol <=> 24-Methylenecholesterol (R07492, EC 1.3.1.21). Catalysed by 7-dehydrocholesterol reductase: 118045106, 118060206.
Step 22: 24-Methylenecholesterol => Campesterol. 24-Methylenecholesterol + NADPH + H+ <=> Campesterol + NADP+ (R07493, EC 1.3.1.-). Catalysed by Delta24-sterol reductase: 118043059, 118055821.

Reaction sequence 2 (genes listed for only part of it):
Step 1: trans,trans-Farnesyl diphosphate => Presqualene diphosphate. 2 trans,trans-Farnesyl diphosphate <=> Diphosphate + Presqualene diphosphate (R00702, EC 2.5.1.21). Catalysed by farnesyl-diphosphate farnesyltransferase: 118039704, 118058960.
Step 2: Presqualene diphosphate => Squalene. Presqualene diphosphate + NADPH + H+ <=> Diphosphate + Squalene + NADP+ (R02872, EC 2.5.1.21). Catalysed by farnesyl-diphosphate farnesyltransferase: 118039704, 118058960.
Step 3: Squalene => (S)-2,3-Epoxysqualene. Squalene + Oxygen + [Reduced NADPH---hemoprotein reductase] <=> (S)-2,3-Epoxysqualene + [Oxidized NADPH---hemoprotein reductase] + H2O (R02874, EC 1.14.14.17). Catalysed by squalene monooxygenase: 118028376, 118035575, 118035773, 118040992, 118040996, 118045758, 118050555.
Step 4: (S)-2,3-Epoxysqualene <=> Lanosterol (R03199, EC 5.4.99.7). Catalysed by lanosterol synthase: 118061782.
Step 5: Lanosterol => 4,4-Dimethyl-5alpha-cholesta-8,14,24-trien-3beta-ol. Lanosterol + 3 [Reduced NADPH---hemoprotein reductase] + 3 Oxygen <=> 4,4-Dimethyl-5alpha-cholesta-8,14,24-trien-3beta-ol + Formate + 3 [Oxidized NADPH---hemoprotein reductase] + 4 H2O (R05640, EC 1.14.14.154). Catalysed by sterol 14alpha-demethylase: 118042716, 118054407.
Step 6: 4,4-Dimethyl-5alpha-cholesta-8,14,24-trien-3beta-ol => 14-Demethyllanosterol. 14-Demethyllanosterol + NADP+ <=> 4,4-Dimethyl-5alpha-cholesta-8,14,24-trien-3beta-ol + NADPH + H+ (R05639, EC 1.3.1.70). Catalysed by Delta14-sterol reductase: 118048205.
Step 7: 14-Demethyllanosterol => 4alpha-Methylzymosterol-4-carboxylate. Reaction R07509. No gene is listed for this step.
Step 8: 4alpha-Methylzymosterol-4-carboxylate => 3-Keto-4-methylzymosterol. Reaction R07494. No gene is listed for this step.
Step 9: 3-Keto-4-methylzymosterol => 4alpha-Methylzymosterol. Reaction R07495. No gene is listed for this step.
Step 10: 4alpha-Methylzymosterol => 4alpha-Carboxy-5alpha-cholesta-8,24-dien-3beta-ol. Reaction R12403. No gene is listed for this step.
Step 11: 4alpha-Carboxy-5alpha-cholesta-8,24-dien-3beta-ol => Zymosterone. Reaction R12404. No gene is listed for this step.
Step 12: Zymosterone => Zymosterol. Reaction R12405. No gene is listed for this step.
Step 13: Zymosterol <=> 5alpha-Cholest-8-en-3beta-ol. Zymosterol + NADPH + H+ <=> 5alpha-Cholest-8-en-3beta-ol + NADP+ (R07498, EC 1.3.1.72). Catalysed by Delta24-sterol reductase: 118043059, 118055821.
Step 14: 5alpha-Cholest-8-en-3beta-ol => Lathosterol. Lathosterol <=> 5alpha-Cholest-8-en-3beta-ol (R03353, EC 5.3.3.5). Catalysed by cholestenol Delta-isomerase: 118054397.
Step 15: Lathosterol => 7-Dehydrocholesterol. Lathosterol + 2 Ferrocytochrome b5 + Oxygen + 2 H+ <=> 7-Dehydrocholesterol + 2 Ferricytochrome b5 + 2 H2O (R07215, EC 1.14.19.20). Catalysed by Delta7-sterol 5-desaturase: 118029721, 118056023.
Step 16: 7-Dehydrocholesterol => Cholesterol. Cholesterol + NAD+ <=> 7-Dehydrocholesterol + NADH + H+ (R01451, EC 1.3.1.21). Catalysed by 7-dehydrocholesterol reductase: 118045106, 118060206. Alternatively: Cholesterol + NADP+ <=> 7-Dehydrocholesterol + NADPH + H+ (R01456, EC 1.3.1.21). Catalysed by 7-dehydrocholesterol reductase: 118045106, 118060206.

Further reactions:
Zymosterol => Fecosterol. S-Adenosyl-L-methionine + Zymosterol <=> S-Adenosyl-L-homocysteine + Fecosterol (R04427, EC 2.1.1.41). Catalysed by sterol 24-C-methyltransferase: 118027720, 118047027, 118051651.
beta-Sitosterol => Stigmasterol. beta-Sitosterol + NADPH + H+ + Oxygen <=> Stigmasterol + NADP+ + 2 H2O (R07489, EC 1.14.19.41). Catalysed by sterol 22-desaturase: 118050840.
Episterol => 5,7,24(28)-Ergostatrienol. Episterol + 2 Ferrocytochrome b5 + Oxygen + 2 H+ <=> 5,7,24(28)-Ergostatrienol + 2 Ferricytochrome b5 + 2 H2O (R07505). Catalysed by Delta7-sterol 5-desaturase: 118029721, 118056023.
24-Methylenecholesterol => 24-epi-Campesterol. 24-Methylenecholesterol + NADPH + H+ <=> 24-epi-Campesterol + NADP+ (R11096, EC 1.3.1.-). Catalysed by Delta24-sterol reductase: 118043059, 118055821.
24-epi-Campesterol => Brassicasterol. 24-epi-Campesterol + NADPH + H+ + Oxygen <=> Brassicasterol + NADP+ + 2 H2O (R11097, EC 1.14.19.41). Catalysed by sterol 22-desaturase: 118050840.
Lanosterol <=> 24,25-Dihydrolanosterol. Lanosterol + NADPH + H+ <=> 24,25-Dihydrolanosterol + NADP+ (R03689, EC 1.3.1.72). Catalysed by Delta24-sterol reductase: 118043059, 118055821.
Lanosterol => 4,4-Dimethyl-5alpha-cholesta-8,14,24-trien-3beta-ol. Lanosterol + 6 Reduced ferredoxin + 6 H+ + 3 Oxygen <=> 4,4-Dimethyl-5alpha-cholesta-8,14,24-trien-3beta-ol + Formate + 6 Oxidized ferredoxin + 4 H2O (R12323, EC 1.14.15.36). Catalysed by sterol 14alpha-demethylase: 118042716, 118054407.
14-Demethyllanosterol <=> 4,4-Dimethyl-5alpha-cholesta-8-en-3beta-ol. 14-Demethyllanosterol + NADPH + H+ <=> 4,4-Dimethyl-5alpha-cholesta-8-en-3beta-ol + NADP+ (R07499, EC 1.3.1.72). Catalysed by Delta24-sterol reductase: 118043059, 118055821.
Zymosterol <=> 5alpha-Cholesta-7,24-dien-3beta-ol (R04804, EC 5.3.3.5). Catalysed by cholestenol Delta-isomerase: 118054397.
7-Dehydrodesmosterol <=> 7-Dehydrocholesterol. 7-Dehydrodesmosterol + NADPH + H+ <=> 7-Dehydrocholesterol + NADP+ (R07507, EC 1.3.1.72). Catalysed by Delta24-sterol reductase: 118043059, 118055821.
Lathosterol <=> 5alpha-Cholesta-7,24-dien-3beta-ol. Lathosterol + NADP+ <=> 5alpha-Cholesta-7,24-dien-3beta-ol + NADPH + H+ (R05703, EC 1.3.1.72). Catalysed by Delta24-sterol reductase: 118043059, 118055821.
Cholesterol <=> Desmosterol. Cholesterol + NADP+ <=> Desmosterol + H+ + NADPH (R01457, EC 1.3.1.72). Catalysed by Delta24-sterol reductase: 118043059, 118055821.
Cholesterol ester => Cholesterol. Cholesterol ester + H2O <=> Cholesterol + Fatty acid (R01462, EC 3.1.1.13). Catalysed by lysosomal acid lipase/cholesteryl ester hydrolase: 118030955, 118035209, 118035397, 118059164, 118063435; TAG lipase / steryl ester hydrolase / phospholipase A2 / LPA acyltransferase: 118031934, 118053039.

This pathway is Steroid biosynthesis - Populus alba (white poplar).
KEGG pathway palz00100
Class: Metabolism > Lipid metabolism

Modules complete in this genome:
Phytosterol biosynthesis, squalene 2,3-epoxide => campesterol/sitosterol (M00917)
